L-tryptophan biosynthesis in Segatella baroniae B14

Class: Amino-acid biosynthesis. Proteins placed by automatic annotation (unreviewed entries).

Sub-pathway: L-tryptophan from chorismate
Step 2 of 5: anthranilate phosphoribosyltransferase (EC 2.4.2.18). Genes: trpD (PBR_0613, D8DZK7)
  N-(5-phospho-beta-D-ribosyl)anthranilate + diphosphate = 5-phospho-alpha-D-ribose 1-diphosphate + anthranilate [RHEA:11768]
Step 3 of 5: phosphoribosylanthranilate isomerase (EC 5.3.1.24). Genes: trpF (PBR_0615, D8DZK9)
  N-(5-phospho-beta-D-ribosyl)anthranilate = 1-(2-carboxyphenylamino)-1-deoxy-D-ribulose 5-phosphate [RHEA:21540]
Step 4 of 5: indole-3-glycerol-phosphate synthase (EC 4.1.1.48). Genes: trpC (PBR_0614, D8DZK8)
  1-(2-carboxyphenylamino)-1-deoxy-D-ribulose 5-phosphate + H(+) = (1S,2R)-1-C-(indol-3-yl)glycerol 3-phosphate + CO2 + H2O [RHEA:23476]
Step 5 of 5: tryptophan synthase (EC 4.2.1.20). Genes: PBR_1875 (D8DUX1), trpA (PBR_0616, D8DZL0), trpB (PBR_0617, D8DZL1)
  (1S,2R)-1-C-(indol-3-yl)glycerol 3-phosphate + L-serine = D-glyceraldehyde 3-phosphate + L-tryptophan + H2O [RHEA:10532]
